Lipid IV(A) biosynthesis in Roseobacter ponti

Class: Glycolipid biosynthesis. Proteins placed by automatic annotation (unreviewed entries).

Sub-pathway: lipid IV(A) from (3R)-3-hydroxytetradecanoyl-[acyl-carrier-protein] and UDP-N-acetyl-alpha-D-glucosamine
Step 1 of 6: acyl-[acyl-carrier-protein]--UDP-N-acetylglucosamine O-acyltransferase (EC 2.3.1.129). Genes: lpxA (G3256_09385, A0A858SSR9)
  a (3R)-hydroxyacyl-[ACP] + UDP-N-acetyl-alpha-D-glucosamine = a UDP-3-O-[(3R)-3-hydroxyacyl]-N-acetyl-alpha-D-glucosamine + holo-[ACP] [RHEA:67812]
Step 2 of 6: UDP-3-O-acyl-N-acetylglucosamine deacetylase (EC 3.5.1.108). Genes: lpxC (G3256_06290, A0A858ST92)
  a UDP-3-O-[(3R)-3-hydroxyacyl]-N-acetyl-alpha-D-glucosamine + H2O = a UDP-3-O-[(3R)-3-hydroxyacyl]-alpha-D-glucosamine + acetate [RHEA:67816]
Step 6 of 6: tetraacyldisaccharide 4'-kinase (EC 2.7.1.130). Genes: lpxK (G3256_01170, A0A858SQA0)
  a lipid A disaccharide + ATP = a lipid IVA + ADP + H(+) [RHEA:67840]
